A KEGG organism pathway
Organism: Nocardiopsis changdeensis (Prokaryotes > Bacteria > Actinomycetota > Nocardiopsis)
Genes are placed on KEGG's reference pathway by orthology. The organism may not use every step.
Only part of this genome's gene assignments is listed here.

Reaction sequence 1
1) Pyruvate + Thiamin diphosphate => 2-(alpha-Hydroxyethyl)thiamine diphosphate. Pyruvate + Thiamin diphosphate <=> 2-(alpha-Hydroxyethyl)thiamine diphosphate + CO2 (R00014, EC 1.2.4.1). Catalysed by pyruvate dehydrogenase E1 component subunit alpha: pdhA (KGD84_31325); pyruvate dehydrogenase E1 component subunit beta: KGD84_31330.
2) 2-(alpha-Hydroxyethyl)thiamine diphosphate + Enzyme N6-(lipoyl)lysine <=> [Dihydrolipoyllysine-residue acetyltransferase] S-acetyldihydrolipoyllysine + Thiamin diphosphate (R03270, EC 1.2.4.1). Catalysed by pyruvate dehydrogenase E1 component subunit alpha: pdhA; pyruvate dehydrogenase E1 component subunit beta: KGD84_31330.
3) [Dihydrolipoyllysine-residue acetyltransferase] S-acetyldihydrolipoyllysine <=> Acetyl-CoA + Enzyme N6-(dihydrolipoyl)lysine. Acetyl-CoA + Enzyme N6-(dihydrolipoyl)lysine <=> CoA + [Dihydrolipoyllysine-residue acetyltransferase] S-acetyldihydrolipoyllysine (R02569, EC 2.3.1.12). Catalysed by pyruvate dehydrogenase E2 component (dihydrolipoyllysine-residue acetyltransferase): sucB (KGD84_09340), KGD84_31335.
* Alternative to steps 1-3: Pyruvate => Acetyl-CoA. Pyruvate + CoA + NAD+ <=> Acetyl-CoA + CO2 + NADH + H+ (R00209, EC 1.2.1.104). Catalysed by pyruvate dehydrogenase E1 component subunit alpha: pdhA; pyruvate dehydrogenase E1 component subunit beta: KGD84_31330; dihydrolipoyl dehydrogenase: lpdA (KGD84_01135), lpdA (KGD84_09345); pyruvate dehydrogenase E2 component (dihydrolipoyllysine-residue acetyltransferase): sucB, KGD84_31335. Alternatively: 2 Reduced ferredoxin + Acetyl-CoA + CO2 + 2 H+ <=> 2 Oxidized ferredoxin + Pyruvate + CoA (R01196, EC 1.2.7.11). Catalysed by 2-oxoglutarate/2-oxoacid ferredoxin oxidoreductase subunit alpha: KGD84_28350; 2-oxoglutarate/2-oxoacid ferredoxin oxidoreductase subunit beta: KGD84_28355.
4) Enzyme N6-(dihydrolipoyl)lysine <=> Enzyme N6-(lipoyl)lysine. Enzyme N6-(dihydrolipoyl)lysine + NAD+ <=> Enzyme N6-(lipoyl)lysine + NADH + H+ (R07618, EC 1.8.1.4). Catalysed by dihydrolipoyl dehydrogenase: lpdA.

Reaction sequence 2
1) Acetyl-CoA <=> Acetyl phosphate. Acetyl-CoA + Orthophosphate <=> CoA + Acetyl phosphate (R00230, EC 2.3.1.8). Catalysed by phosphate acetyltransferase: pta (KGD84_06645).
2) Acetyl phosphate <=> Acetate. ATP + Acetate <=> ADP + Acetyl phosphate (R00315, EC 2.7.2.1). Catalysed by acetate kinase: KGD84_15350.

Reaction sequence 3
1) Phosphoenolpyruvate + CO2 => Oxaloacetate. Orthophosphate + Oxaloacetate <=> H2O + Phosphoenolpyruvate + CO2 (R00345, EC 4.1.1.31). Catalysed by phosphoenolpyruvate carboxylase: KGD84_04840.
2) Oxaloacetate <=> (S)-Malate. (S)-Malate + NAD+ <=> Oxaloacetate + NADH + H+ (R00342, EC 1.1.1.37). Catalysed by malate dehydrogenase: KGD84_23540.

Further reactions
* Pyruvate <=> Phosphoenolpyruvate. ATP + Pyruvate + Orthophosphate <=> AMP + Phosphoenolpyruvate + Diphosphate (R00206, EC 2.7.9.1). Catalysed by pyruvate, orthophosphate dikinase: KGD84_14155, ppdK (KGD84_23635).
* Phosphoenolpyruvate => Pyruvate. ATP + Pyruvate <=> ADP + Phosphoenolpyruvate (R00200, EC 2.7.1.40). Catalysed by pyruvate kinase: pyk (KGD84_22655).
* Acetyl phosphate => Acetate. Acetyl phosphate + H2O <=> Acetate + Orthophosphate (R00317, EC 3.6.1.7). Catalysed by acylphosphatase: KGD84_26465.
* Acetate <=> Acetyl adenylate. ATP + Acetate <=> Diphosphate + Acetyl adenylate (R00316, EC 6.2.1.1). Catalysed by acetyl-CoA synthetase: acs (KGD84_00490), KGD84_16290, KGD84_25295.
* Acetyl adenylate <=> Acetyl-CoA. Acetyl adenylate + CoA <=> AMP + Acetyl-CoA (R00236, EC 6.2.1.1). Catalysed by acetyl-CoA synthetase: acs, KGD84_16290, KGD84_25295.
* Acetyl-CoA => Acetoacetyl-CoA. 2 Acetyl-CoA <=> CoA + Acetoacetyl-CoA (R00238, EC 2.3.1.16, 2.3.1.9). Catalysed by acetyl-CoA C-acetyltransferase: KGD84_03875, KGD84_25695, KGD84_27345.
* Acetyl-CoA => (S)-Malate. (S)-Malate + CoA <=> Acetyl-CoA + H2O + Glyoxylate (R00472, EC 2.3.3.9). Catalysed by malate synthase: aceB (KGD84_23950).
* (S)-Malate <=> Pyruvate. (S)-Malate + NAD+ <=> Pyruvate + CO2 + NADH + H+ (R00214, EC 1.1.1.38). Catalysed by malate dehydrogenase (oxaloacetate-decarboxylating): KGD84_06105, KGD84_25650.
* Pyruvate => Oxaloacetate. ATP + Pyruvate + HCO3- <=> ADP + Orthophosphate + Oxaloacetate (R00344, EC 6.4.1.1). Catalysed by pyruvate carboxylase: KGD84_17180.
* Pyruvate => Acetate. Pyruvate + Ubiquinone + H2O <=> Acetate + Ubiquinol + CO2 (R03145, EC 1.2.5.1). Catalysed by pyruvate dehydrogenase (quinone): KGD84_17255, KGD84_31440.
* Acetyl-CoA => Malonyl-CoA. ATP + Acetyl-CoA + HCO3- <=> ADP + Orthophosphate + Malonyl-CoA (R00742, EC 6.4.1.2). Catalysed by acetyl-CoA/propionyl-CoA/long-chain acyl-CoA carboxylase, biotin carboxylase, biotin carboxyl carrier protein: KGD84_04825.
* Acetyl-CoA => alpha-Isopropylmalate. alpha-Isopropylmalate + CoA <=> Acetyl-CoA + 3-Methyl-2-oxobutanoic acid + H2O (R01213, EC 2.3.3.13). Catalysed by 2-isopropylmalate synthase: leuA (KGD84_23730), cimA (KGD84_26665).
* Phosphoenolpyruvate => Pyruvate. Nucleoside triphosphate + Pyruvate <=> NDP + Phosphoenolpyruvate (R02320, EC 2.7.1.40). Catalysed by pyruvate kinase: pyk.
* Oxaloacetate <=> Phosphoenolpyruvate. GTP + Oxaloacetate <=> GDP + Phosphoenolpyruvate + CO2 (R00431, EC 4.1.1.32). Catalysed by phosphoenolpyruvate carboxykinase (GTP): KGD84_03970.
* Oxaloacetate <=> Phosphoenolpyruvate. ITP + Oxaloacetate <=> IDP + Phosphoenolpyruvate + CO2 (R00726, EC 4.1.1.32). Catalysed by phosphoenolpyruvate carboxykinase (GTP): KGD84_03970.
* (S)-Malate <=> Fumarate. (S)-Malate <=> Fumarate + H2O (R01082, EC 4.2.1.2). Catalysed by fumarate hydratase, class II: KGD84_27175.
* (S)-Lactate => Acetate. (S)-Lactate + Oxygen <=> Acetate + CO2 + H2O (R00319, EC 1.13.12.4). Catalysed by lactate 2-monooxygenase: KGD84_14930.
* Ethanol <=> Acetaldehyde. Ethanol + NADP+ <=> Acetaldehyde + NADPH + H+ (R00746, EC 1.1.1.2). Catalysed by alcohol dehydrogenase (NADP+): KGD84_18360, KGD84_18725.
* Acetaldehyde <=> Acetate. Acetaldehyde + NAD+ + H2O <=> Acetate + NADH + H+ (R00710, EC 1.2.1.3). Catalysed by aldehyde dehydrogenase (NAD+): KGD84_07865, KGD84_08940, KGD84_13225, KGD84_14650.
* Acetaldehyde <=> Acetate. Acetaldehyde + NADP+ + H2O <=> Acetate + NADPH + H+ (R00711, EC 1.2.1.-). Catalysed by aldehyde dehydrogenase: KGD84_29050.
* Ethanol <=> Acetaldehyde. Ethanol + NAD+ <=> Acetaldehyde + NADH + H+ (R00754, EC 1.1.1.1). Catalysed by S-(hydroxymethyl)glutathione dehydrogenase / alcohol dehydrogenase: KGD84_07335, KGD84_16565; alcohol dehydrogenase, propanol-preferring: KGD84_19300, KGD84_22055.
* (R)-S-Lactoylglutathione => (R)-Lactate. (R)-S-Lactoylglutathione + H2O <=> Glutathione + (R)-Lactate (R01736, EC 3.1.2.6). Catalysed by hydroxyacylglutathione hydrolase: KGD84_09740.
* (R)-S-Lactoylglutathione <=> Methylglyoxal. (R)-S-Lactoylglutathione <=> Glutathione + Methylglyoxal (R02530, EC 4.4.1.5). Catalysed by lactoylglutathione lyase: KGD84_10595.

The pathway described above: Pyruvate metabolism - Nocardiopsis changdeensis
KEGG pathway ncg00620
Class: Metabolism > Carbohydrate metabolism

Modules complete in this genome
* Phosphate acetyltransferase-acetate kinase pathway, acetyl-CoA => acetate (M00579)
* CAM (Crassulacean acid metabolism), dark (M00168)
* Pyruvate oxidation, pyruvate => acetyl-CoA (M00307)
